Carotenoid biosynthesis - Hymenobacter aerilatus
KEGG pathway haei00906
Organism: Hymenobacter aerilatus (Prokaryotes > Bacteria > Bacteroidota > Hymenobacter)
Genes are placed on KEGG's reference pathway by orthology. The organism may not use every step.
Class: Metabolism > Metabolism of terpenoids and polyketides

## Lycopene biosynthesis, geranylgeranyl-PP => lycopene (module M00097, complete in this genome)
1) Geranylgeranyl diphosphate => Prephytoene diphosphate. 2 Geranylgeranyl diphosphate <=> Diphosphate + Prephytoene diphosphate (R02065, EC 2.5.1.32). Catalysed by 15-cis-phytoene synthase: MUN82_12770.
2) Prephytoene diphosphate => 15-cis-Phytoene. Prephytoene diphosphate <=> Diphosphate + 15-cis-Phytoene (R04218, EC 2.5.1.32). Catalysed by 15-cis-phytoene synthase: MUN82_12770.
3) 15-cis-Phytoene => 15,9'-dicis-Phytofluene. Reaction R09653. No gene is listed for this step.
4) 15,9'-dicis-Phytofluene => 9,15,9'-tricis-zeta-Carotene. Reaction R09654. No gene is listed for this step.
5) 9,15,9'-tricis-zeta-Carotene => 9,9'-dicis-zeta-Carotene. Reaction R09655. No gene is listed for this step.
6) 9,9'-dicis-zeta-Carotene => 7,9,9'-tricis-Neurosporene. Reaction R09656. No gene is listed for this step.
7) 7,9,9'-tricis-Neurosporene => 7,9,7',9'-tetracis-Lycopene. Reaction R09658. No gene is listed for this step.
8) 7,9,7',9'-tetracis-Lycopene => Lycopene. Reaction R07512. No gene is listed for this step.
9) From the product of step 2: 15-cis-Phytoene => all-trans-Phytofluene. 15-cis-Phytoene + Acceptor <=> all-trans-Phytofluene + Reduced acceptor (R09692, EC 1.3.99.28, 1.3.99.29, 1.3.99.31). Catalysed by phytoene desaturase: crtI (MUN82_12775).
10) all-trans-Phytofluene => all-trans-zeta-Carotene. all-trans-Phytofluene + Acceptor <=> all-trans-zeta-Carotene + Reduced acceptor (R04787, EC 1.3.99.28, 1.3.99.29, 1.3.99.31). Catalysed by phytoene desaturase: crtI.
11) all-trans-zeta-Carotene => all-trans-Neurosporene. all-trans-zeta-Carotene + Reduced acceptor + Oxygen <=> all-trans-Neurosporene + 2 H2O + Acceptor (R04798, EC 1.3.99.26, 1.3.99.28, 1.3.99.31). Catalysed by phytoene desaturase: crtI.
12) all-trans-Neurosporene => Lycopene. all-trans-Neurosporene + Reduced acceptor + Oxygen <=> Lycopene + Acceptor + 2 H2O (R04800, EC 1.3.99.26, 1.3.99.31). Catalysed by phytoene desaturase: crtI.

## Astaxanthin biosynthesis, beta-carotene => astaxanthin (module M01044, complete in this genome)
1) beta-Carotene => Echinenone. beta-Carotene + 2 Reduced acceptor + 2 Oxygen <=> Echinenone + 2 Acceptor + 3 H2O (R05345, EC 1.14.99.63). Catalysed by beta-carotene/zeaxanthin 4-ketolase: MUN82_12750.
2) Echinenone => Canthaxanthin. Echinenone + 2 Reduced acceptor + 2 Oxygen <=> Canthaxanthin + 2 Acceptor + 3 H2O (R07563, EC 1.14.99.63). Catalysed by beta-carotene/zeaxanthin 4-ketolase: MUN82_12750.
3) Canthaxanthin => Phoenicoxanthin. Canthaxanthin + 2 Reduced ferredoxin + H+ + Oxygen <=> Phoenicoxanthin + 2 Oxidized ferredoxin + H2O (R07568, EC 1.14.15.24). Catalysed by beta-carotene 3-hydroxylase: MUN82_12790.
4) Phoenicoxanthin => Astaxanthin. Phoenicoxanthin + 2 Reduced ferredoxin + H+ + Oxygen <=> Astaxanthin + 2 Oxidized ferredoxin + H2O (R07572, EC 1.14.15.24). Catalysed by beta-carotene 3-hydroxylase: MUN82_12790.

## Zeaxanthin biosynthesis, lycopene => beta-carotene => zeaxanthin (module M01045, complete in this genome)
1) Lycopene <=> gamma-Carotene (R05341, EC 5.5.1.19). Catalysed by lycopene beta-cyclase: MUN82_16955.
2) gamma-Carotene <=> beta-Carotene (R03824, EC 5.5.1.19). Catalysed by lycopene beta-cyclase: MUN82_16955.
3) beta-Carotene => beta-Cryptoxanthin. beta-Carotene + 2 Reduced ferredoxin + H+ + Oxygen <=> beta-Cryptoxanthin + 2 Oxidized ferredoxin + H2O (R07558, EC 1.14.15.24). Catalysed by beta-carotene 3-hydroxylase: MUN82_12790.
4) beta-Cryptoxanthin => Zeaxanthin. beta-Cryptoxanthin + 2 Reduced ferredoxin + H+ + Oxygen <=> Zeaxanthin + 2 Oxidized ferredoxin + H2O (R07559, EC 1.14.15.24). Catalysed by beta-carotene 3-hydroxylase: MUN82_12790.

## Lutein biosynthesis, plants, lycopene => lutein (module M01040, partly present)
1) Lycopene => delta-Carotene. Reaction R06963. No gene is listed for this step.
2) delta-Carotene <=> alpha-Carotene (R06962, EC 5.5.1.19). Catalysed by lycopene beta-cyclase: MUN82_16955.
3) alpha-Carotene => Zeinoxanthin. alpha-Carotene + 2 Reduced ferredoxin + H+ + Oxygen <=> Zeinoxanthin + 2 Oxidized ferredoxin + H2O (R07530, EC 1.14.15.24). Catalysed by beta-carotene 3-hydroxylase: MUN82_12790.
4) Zeinoxanthin => Lutein. Reaction R07531. No gene is listed for this step.

## Further reactions
4,4'-Diaponeurosporen-4-al => 4,4'-Diaponeurosporenic acid. 4,4'-Diaponeurosporen-4-al + Reduced acceptor + Oxygen <=> 4,4'-Diaponeurosporenic acid + Acceptor + H2O (R09728, EC 1.2.99.-). Catalysed by diapolycopene oxygenase: crtI (MUN82_17145).
Prephytoene diphosphate => 15-cis-Phytoene. Prephytoene diphosphate <=> all-trans-Phytoene + Diphosphate (R07270, EC 2.5.1.32). Catalysed by 15-cis-phytoene synthase: MUN82_12770.
all-trans-Neurosporene <=> beta-Zeacarotene (R04801, EC 5.5.1.19). Catalysed by lycopene beta-cyclase: MUN82_16955.
beta-Zeacarotene <=> 7,8-Dihydro-beta-carotene (R07856, EC 5.5.1.19). Catalysed by lycopene beta-cyclase: MUN82_16955.
4,4'-Diaponeurosporene => 4,4'-Diaponeurosporenic acid. 4,4'-Diaponeurosporene + 3 Reduced acceptor + 3 Oxygen <=> 4,4'-Diaponeurosporenic acid + 3 Acceptor + 4 H2O (R07654). Catalysed by diapolycopene oxygenase: crtI.
4,4'-Diapolycopene => 4,4'-Diapolycopenedial. 4,4'-Diapolycopene + 4 Reduced acceptor + 4 Oxygen <=> 4,4'-Diapolycopenedial + 4 Acceptor + 6 H2O (R09671, EC 1.14.99.44). Catalysed by diapolycopene oxygenase: crtI.
(3R,2'S)-Myxol 2'-alpha-L-fucoside => (3S,2'S)-4-Ketomyxol 2'-alpha-L-fucoside. (3R,2'S)-Myxol 2'-alpha-L-fucoside + 2 Reduced acceptor + 2 Oxygen <=> (3S,2'S)-4-Ketomyxol 2'-alpha-L-fucoside + 2 Acceptor + 3 H2O (R07557, EC 1.14.99.64). Catalysed by beta-carotene/zeaxanthin 4-ketolase: MUN82_12750.
alpha-Cryptoxanthin => Lutein. alpha-Cryptoxanthin + 2 Reduced ferredoxin + H+ + Oxygen <=> Lutein + 2 Oxidized ferredoxin + H2O (R07851, EC 1.14.15.24). Catalysed by beta-carotene 3-hydroxylase: MUN82_12790.
Echinenone => 3'-Hydroxyechinenone. Echinenone + 2 Reduced ferredoxin + H+ + Oxygen <=> 3'-Hydroxyechinenone + 2 Oxidized ferredoxin + H2O (R07561, EC 1.14.15.24). Catalysed by beta-carotene 3-hydroxylase: MUN82_12790.
3'-Hydroxyechinenone => Phoenicoxanthin. 3'-Hydroxyechinenone + 2 Reduced acceptor + 2 Oxygen <=> Phoenicoxanthin + 2 Acceptor + 3 H2O (R07566, EC 1.14.99.64). Catalysed by beta-carotene/zeaxanthin 4-ketolase: MUN82_12750.
3'-Hydroxyechinenone => Adonixanthin. 3'-Hydroxyechinenone + 2 Reduced ferredoxin + H+ + Oxygen <=> Adonixanthin + 2 Oxidized ferredoxin + H2O (R07569, EC 1.14.15.24). Catalysed by beta-carotene 3-hydroxylase: MUN82_12790.
Adonixanthin => Astaxanthin. Adonixanthin + 2 Reduced acceptor + 2 Oxygen <=> Astaxanthin + 2 Acceptor + 3 H2O (R07573, EC 1.14.99.64). Catalysed by beta-carotene/zeaxanthin 4-ketolase: MUN82_12750.
Echinenone => 3-Hydroxyechinenone. Echinenone + 2 Reduced ferredoxin + H+ + Oxygen <=> 3-Hydroxyechinenone + 2 Oxidized ferredoxin + H2O (R07562, EC 1.14.15.24). Catalysed by beta-carotene 3-hydroxylase: MUN82_12790.
3-Hydroxyechinenone => Phoenicoxanthin. 3-Hydroxyechinenone + 2 Reduced acceptor + 2 Oxygen <=> Phoenicoxanthin + 2 Acceptor + 3 H2O (R07567, EC 1.14.99.63). Catalysed by beta-carotene/zeaxanthin 4-ketolase: MUN82_12750.
3-Hydroxyechinenone => Adonixanthin. 3-Hydroxyechinenone + 2 Reduced ferredoxin + H+ + Oxygen <=> Adonixanthin + 2 Oxidized ferredoxin + H2O (R07570, EC 1.14.15.24). Catalysed by beta-carotene 3-hydroxylase: MUN82_12790.
Zeaxanthin => Adonixanthin. Zeaxanthin + 2 Reduced acceptor + 2 Oxygen <=> Adonixanthin + 2 Acceptor + 3 H2O (R07571, EC 1.14.99.64). Catalysed by beta-carotene/zeaxanthin 4-ketolase: MUN82_12750.
beta-Cryptoxanthin => 3'-Hydroxyechinenone. beta-Cryptoxanthin + 2 Reduced acceptor + 2 Oxygen <=> 3'-Hydroxyechinenone + 2 Acceptor + 3 H2O (R07564, EC 1.14.99.63). Catalysed by beta-carotene/zeaxanthin 4-ketolase: MUN82_12750.
beta-Cryptoxanthin => 3-Hydroxyechinenone. beta-Cryptoxanthin + 2 Reduced acceptor + 2 Oxygen <=> 3-Hydroxyechinenone + 2 Acceptor + 3 H2O (R07565, EC 1.14.99.64). Catalysed by beta-carotene/zeaxanthin 4-ketolase: MUN82_12750.

## Modules complete in this genome
Lycopene biosynthesis, geranylgeranyl-PP => lycopene (M00097)
Astaxanthin biosynthesis, beta-carotene => astaxanthin (M01044)
Zeaxanthin biosynthesis, lycopene => beta-carotene => zeaxanthin (M01045)
